Succinyl-CoA degradation in Zonotrichia albicollis

Class: Ketone metabolism. Proteins placed by automatic annotation (unreviewed entries).

Sub-pathway: acetoacetyl-CoA from succinyl-CoA
Step 1 of 1: 3-oxoacid CoA-transferase (EC 2.8.3.5). Genes: OXCT1 (A0A8D2MPZ7)
  a 3-oxo acid + succinyl-CoA = a 3-oxoacyl-CoA + succinate [RHEA:24564]
  acetoacetate + succinyl-CoA = acetoacetyl-CoA + succinate [RHEA:25480]
